Pathway: Carbon fixation pathways in prokaryotes - Alcaligenes parafaecalis HL2
KEGG pathway apar00720
Organism: Alcaligenes parafaecalis HL2 (Prokaryotes > Bacteria > Betaproteobacteria > Burkholderiales)
Genes are placed on KEGG's reference pathway by orthology. The organism may not use every step.
Only part of this genome's gene assignments is listed here.
Class: Metabolism > Energy metabolism

Reactions
* Acetyl-CoA => Malonyl-CoA. ATP + Acetyl-CoA + HCO3- <=> ADP + Orthophosphate + Malonyl-CoA (R00742, EC 6.4.1.2). Catalysed by acetyl-CoA carboxylase, biotin carboxylase subunit: accC (AB1Z35_09645); acetyl-CoA carboxylase carboxyl transferase subunit beta: accD (AB1Z35_06860).
* Fumarate <=> (S)-Malate. (S)-Malate <=> Fumarate + H2O (R01082, EC 4.2.1.2). Catalysed by fumarate hydratase, class II: fumC (AB1Z35_03590).
* Succinate => Succinyl-CoA. ATP + Succinate + CoA <=> ADP + Orthophosphate + Succinyl-CoA (R00405, EC 6.2.1.5). Catalysed by succinyl-CoA synthetase alpha subunit: sucD (AB1Z35_04795); succinyl-CoA synthetase beta subunit: sucC (AB1Z35_04800).
